Organism: Zea mays Oh43
Source: MaizeGDB_E2P2_Oh43 E2P2 pathway table (computationally predicted pathway/genome database)

Reaction steps:
1. glycerone phosphate + NAD(P)H + H+ => sn-glycerol 3-phosphate + NAD(P)+ (EC 1.1.1.94)
   no enzyme is linked to this step in the database
2. an acyl-CoA + sn-glycerol 3-phosphate => a 2-lysophosphatidate + coenzyme A (EC 2.3.1.15)
   enzyme: glycerol-3-phosphate 1-O-acyltransferase, encoded by Zm00039ab005450, Zm00039ab025170, Zm00039ab048860, Zm00039ab056880, Zm00039ab063780, Zm00039ab116730, Zm00039ab128640, Zm00039ab138480, Zm00039ab149070, Zm00039ab161010, Zm00039ab175100, Zm00039ab229720, Zm00039ab295480, Zm00039ab329980, Zm00039ab355180, Zm00039ab359050, Zm00039ab366860, Zm00039ab404180
3. an acyl-CoA + a 2-lysophosphatidate => a phosphatidate + coenzyme A (EC 2.3.1.51)
   enzyme: 1-acylglycerol-3-phosphate O-acyltransferase, encoded by Zm00039ab103400, Zm00039ab116080, Zm00039ab153030, Zm00039ab167920, Zm00039ab225850, Zm00039ab297740
4. CTP + a phosphatidate + H+ => a CDP-diacylglycerol + diphosphate (EC 2.7.7.41)
   enzyme: phosphatidate cytidylyltransferase, encoded by Zm00039ab098380, Zm00039ab154160, Zm00039ab206110, Zm00039ab213580, Zm00039ab235460, Zm00039ab378650
5. a CDP-diacylglycerol + sn-glycerol 3-phosphate => CMP + a phosphatidylglycerophosphate + H+ (EC 2.7.8.5)
   enzyme: CDP-diacylglycerol--glycerol-3-phosphate 1-phosphatidyltransferase, encoded by Zm00039ab152590
6. a phosphatidylglycerophosphate + H2O => a phosphatidylglycerol + phosphate (EC 3.1.3.27)
   enzyme: phosphatidylglycerophosphatase, encoded by Zm00039ab152400

Genes (32): Zm00039ab005450, Zm00039ab025170, Zm00039ab048860, Zm00039ab056880, Zm00039ab063780, Zm00039ab116730, Zm00039ab128640, Zm00039ab138480, Zm00039ab149070, Zm00039ab161010, Zm00039ab175100, Zm00039ab229720, Zm00039ab295480, Zm00039ab329980, Zm00039ab355180, Zm00039ab359050, Zm00039ab366860, Zm00039ab404180, Zm00039ab103400, Zm00039ab116080, Zm00039ab153030, Zm00039ab167920, Zm00039ab225850, Zm00039ab297740, Zm00039ab098380, Zm00039ab154160, Zm00039ab206110, Zm00039ab213580, Zm00039ab235460, Zm00039ab378650, Zm00039ab152590, Zm00039ab152400

The pathway described above is: phosphatidylglycerol biosynthesis II (non-plastidic)

Identifier: PWY4FS-8
Pathway class: Phosphatidylglycerol Biosynthesis
Sub-pathways: CDP-diacylglycerol biosynthesis I
Evidence in the reference record: computational

Summary (from the reference record of this pathway):
The biosynthesis of phosphatidylglycerol occurs at three subcellular locations, chloroplast, mitochondrion and ER. The chloroplastidic pathway (phosphatidylglycerol biosynthesis I (plastidic)) utilizes acyl-ACP as the acyl-donor [PMID 16774646], whereas the non-chloroplastidic pathway (depicted here) uses acyl-CoA as the acyl-donor.
